Organism: Desulfitobacterium dichloroeliminans LMG P-21439. Proteins placed by automatic annotation (unreviewed entries).

Member: thymidylate synthase (FAD) (EC 2.1.1.148). Genes: thyX (Desdi_0413, L0F283)
  dUMP + (6R)-5,10-methylene-5,6,7,8-tetrahydrofolate + NADPH + H(+) = dTMP + (6S)-5,6,7,8-tetrahydrofolate + NADP(+) [RHEA:29043]

Pathway: dTTP biosynthesis (pyrimidine metabolism) in Desulfitobacterium dichloroeliminans LMG P-21439.
